Pyruvate metabolism in Macaca fascicularis
Subsystem of 9541 (GEMsforTrophicLevels), a genome-scale metabolic model of Macaca fascicularis. It holds 34 reactions and 52 genes.

- acetaldehyde + H2O + NAD+ => acetate + 2 H+ + NADH in the cytosol. HMR_1568 (EC 1.2.1.4, 1.2.1.5), encoded by ALDH1A3 or ALDH3A1 or ALDH3B2. PMID 11790142, 2060039, 2549038, 4387261, 8155713, 8328987.
- malate + NAD+ => CO2 + NADH + pyruvate in the mitochondria. HMR_4087 (EC 1.1.1.38, 1.1.1.39), encoded by ME2 or ME3. PMID 15989682, 16171388, 4407365, 4778267, 7757881, 8106447.
- ATP + HCO3- + pyruvate => ADP + H+ + OAA + Pi in the mitochondria. HMR_4143 (EC 6.4.1.1), encoded by PC. PMID 12437512, 7918683.
- GTP + OAA => CO2 + GDP + PEP in the mitochondria. HMR_4103 (EC 4.1.1.32), encoded by PCK2. PMID 11851336, 14505680, 728402, 8325643, 8645161.
- H+ + NADH + pyruvate <=> L-lactate + NAD+ in the mitochondria. HMR_4280 (EC 1.1.1.27), encoded by LDHC or LDHB or ENSMFAG00000041856 or LDHAL6B or LDHAL6A or LOC102118498. PMID 12042361, 17045662, 7449128, 9927705, 18253497.
- malate + NADP+ => CO2 + NADPH + pyruvate in the cytosol. HMR_4089 (EC 1.1.1.38, 1.1.1.40), encoded by ME1 or RWDD2A. PMID 15989682, 16171388, 1935931, 4407365, 4778267, 7757881, 8106447.
- D-lactate + NAD+ <=> H+ + NADH + pyruvate in the cytosol. HMR_8512 (EC 1.1.2.4), encoded by LDHD.
- malate + NADP+ => CO2 + NADPH + pyruvate in the mitochondria. HMR_4091 (EC 1.1.1.38, 1.1.1.40), encoded by ME2 or ME3. PMID 15989682, 16171388, 1935931, 4407365, 4778267, 7757881, 8106447.
- acetyl-CoA + H2O => acetate + CoA + H+ in the cytosol. HMR_4093 (EC 3.1.2.1), encoded by ACOT12. PMID 11322891, 12545200, 16951743, 34392, 6151837, 7696329.
- acetyl-CoA + H2O => acetate + CoA + H+ in the mitochondria. HMR_4095 (EC 3.1.2.1), encoded by ACOT12. PMID 11322891, 12545200, 16951743, 34392, 6151837, 7696329.
- GTP + OAA => CO2 + GDP + PEP in the cytosol. HMR_4101 (EC 4.1.1.32), encoded by PCK1. PMID 11851336, 14505680, 728402, 8325643, 8645161.
- CDP + H+ + PEP => CTP + pyruvate in the cytosol. HMR_4193 (EC 2.7.1.40), encoded by PKLR or ENSMFAG00000039146 or ENSMFAG00000040070 or PKM or ENSMFAG00000049120 or ENSMFAG00000062872. PMID 1009117, 7154942.
- acetone + H+ + NADPH + O2 => H2O + hydroxyacetone + NADP+ in the cytosol. HMR_8498, encoded by ENSMFAG00000044389.
- H+ + hydroxyacetone + NADPH + O2 => 2 H2O + methylglyoxal + NADP+ in the cytosol. HMR_8499, encoded by ENSMFAG00000044389.
- GSH + methylglyoxal => (R)-S-lactoylglutathione in the cytosol. HMR_3853 (EC 4.4.1.5), encoded by GLOD4 or GLO1.
- (R)-S-lactoylglutathione + H2O => D-lactate + GSH + H+ in the cytosol. HMR_3857 (EC 3.1.2.6), encoded by HAGH.
- D-lactate [cytosol] + 2 ferricytochrome C [mitochondria] => 2 ferrocytochrome C [mitochondria] + 2 H+ [cytosol] + pyruvate [cytosol]. (R)-Lactate:Ferricytochrome-C 2-Oxidoreductase (EC 1.1.2.4), encoded by LDHD.
- (R)-S-lactoylglutathione + H+ + NADH <=> D-lactaldehyde + GSH + NAD+ in the cytosol. HMR_8502 (EC 1.1.1.1), encoded by ENSMFAG00000001617 or ADH6 or ADH4 or VXN or ENSMFAG00000039572 or LOC102122664 or ADH5.
- D-lactaldehyde + H2O + NAD+ => D-lactate + 2 H+ + NADH in the cytosol. HMR_8504 (EC 1.2.1.3), encoded by ALDH1B1 or ALDH3A2 or ALDH9A1 or ENSMFAG00000035623 or ALDH7A1.
- D-lactaldehyde + H+ + NADPH => NADP+ + propane-1,2-diol in the cytosol. HMR_8509 (EC 1.1.1.21, 1.1.1.2), encoded by AKR1A1 or LOC102142158 or LOC101926277.
- NAD+ + propane-1,2-diol => D-lactaldehyde + H+ + NADH in the cytosol. HMR_8507, encoded by ENSMFAG00000001617 or ADH6 or ADH4 or VXN or ENSMFAG00000039572 or LOC102122664 or ADH5 or PTGR3.
- NAD+ + propane-1,2-diol => H+ + lactaldehyde + NADH in the cytosol. HMR_8508, encoded by ENSMFAG00000001617 or ADH6 or ADH4 or VXN or ENSMFAG00000039572 or LOC102122664 or ADH5 or PTGR3.
- H+ + lactaldehyde + NADPH => NADP+ + propane-1,2-diol in the cytosol. Propane-1, 2-Diol:NAD+ 1-Oxidoreductase (EC 1.1.1.21), encoded by ENSMFAG00000002396 or LOC101926277 or LOC135970247.
- H2O + lactaldehyde + NAD+ => 2 H+ + L-lactate + NADH in the cytosol. HMR_8503 (EC 1.2.1.4, 1.2.1.5), encoded by ALDH3A2 or ALDH9A1 or ENSMFAG00000035623 or ALDH1A3 or ALDH3A1 or ALDH3B2 or ALDH7A1.
- 2 ferricytochrome C [mitochondria] + L-lactate [cytosol] => 2 ferrocytochrome C [mitochondria] + 2 H+ [cytosol] + pyruvate [cytosol]. HMR_8514 (EC 1.1.2.4), encoded by LDHD.
- H+ + methylglyoxal + NADH => lactaldehyde + NAD+ in the cytosol. HMR_3854 (EC 1.1.1.21), encoded by ENSMFAG00000002396 or LOC101926277 or LOC135970247.
- H+ + methylglyoxal + NADPH => hydroxyacetone + NADP+ in the cytosol. HMR_8497 (EC 1.1.1.21, 1.1.1.2), encoded by AKR1A1 or LOC102142158 or LOC101926277.
- H+ + hydroxyacetone + NADPH => NADP+ + propane-1,2-diol in the cytosol. HMR_8500 (EC 1.1.1.21, 1.1.1.2), encoded by AKR1A1 or LOC102142158 or LOC101926277.
- H+ + methylglyoxal + NADPH => D-lactaldehyde + NADP+ in the cytosol. HMR_8501 (EC 1.1.1.79, 1.1.1.81), encoded by GRHPR.
- H2O + lactaldehyde + NAD+ => 2 H+ + L-lactate + NADH in the mitochondria. HMR_8506 (EC 1.2.1.3), encoded by ALDH1B1 or ALDH3A2 or ALDH9A1 or ENSMFAG00000035623 or ALDH7A1.
- (R)-S-lactoylglutathione + H2O => D-lactate + GSH + H+ in the mitochondria. HMR_8511 (EC 3.1.2.6), encoded by HAGH.
- DHAP => methylglyoxal + Pi in the cytosol. HMR_8516, encoded by AUH.
- GAP => methylglyoxal + Pi in the cytosol. HMR_8517 (EC 4.2.3.3), no gene assigned.
- H2O + NAD+ + D-lactaldehyde => D-lactate + 2 H+ + NADH in the mitochondria. Lactaldehyde Dehydrogenase, Mitochondrial (EC 1.2.1.3), encoded by ALDH18A1 or ALDH1B1 or ALDH4A1 or ALDH6A1 or ALDH5A1. PMID 15987839, 2296157, 6487654.

Genes: ALDH1A3, ALDH3A1, ALDH3B2, GLOD4, GLO1, ENSMFAG00000002396, LOC101926277, LOC135970247, HAGH, LDHD, ME2, ME3, ME1, RWDD2A, ACOT12, PCK1, PCK2, PC, PKLR, ENSMFAG00000039146, ENSMFAG00000040070, PKM, ENSMFAG00000049120, ENSMFAG00000062872, AKR1A1, LOC102142158, ENSMFAG00000044389, GRHPR, ENSMFAG00000001617, ADH6, ADH4, VXN, ENSMFAG00000039572, LOC102122664, ADH5, ALDH3A2, ALDH9A1, ENSMFAG00000035623, ALDH7A1, ALDH1B1, PTGR3, AUH, LDHC, LDHB, ENSMFAG00000041856, LDHAL6B, LDHAL6A, LOC102118498, ALDH18A1, ALDH4A1, ALDH6A1, ALDH5A1